Subunit: CASP7
Organism: Homo sapiens

Predicted complexes listed under this subunit:
BMX, CASP7, CC2D1B [hu.MAP3]
BMX, CASP7, CC2D1B, USP24 [hu.MAP3]